Organism: Donacobius atricapilla. Proteins placed by automatic annotation (unreviewed entries).

Sub-pathway: AMP from IMP
Step 2 of 2: adenylosuccinate lyase (EC 4.3.2.2). Genes: Adsl (DONATR_R11381, A0A851ISC9)
  (2S)-2-[5-amino-1-(5-phospho-beta-D-ribosyl)imidazole-4-carboxamido]succinate = 5-amino-1-(5-phospho-beta-D-ribosyl)imidazole-4-carboxamide + fumarate [RHEA:23920]
  N(6)-(1,2-dicarboxyethyl)-AMP = fumarate + AMP [RHEA:16853]

Pathway: AMP biosynthesis via de novo pathway (purine metabolism) in Donacobius atricapilla.
